MapMan bin: Coenzyme metabolism > chlorophyll metabolism > chlorophyll biosynthesis > protochlorophyllide oxidoreductase (POR) activities > light-dependent POR
Species: Ananas comosus
Database: MapMan bin assignment (PLAZA 5.0)
Identifier: 7.13.1.4.1
Parent bin: Coenzyme metabolism > chlorophyll metabolism > chlorophyll biosynthesis > protochlorophyllide oxidoreductase (POR) activities

Genes assigned to this bin (2):
- LOC109712596 (protochlorophyllide reductase)
- LOC109714281 (protochlorophyllide reductase-like)
